# Glycerophospholipid metabolism - Devosia rhizoryzae
KEGG pathway drh00564
Organism: Devosia rhizoryzae (Prokaryotes > Bacteria > Alphaproteobacteria > Devosia)
Derived from the reference map by orthology, which does not show that the pathway is active here.
Class: Metabolism > Lipid metabolism

Reactions
* Phosphatidate => CDP-diacylglycerol. CTP + Phosphatidate <=> Diphosphate + CDP-diacylglycerol (R01799, EC 2.7.7.41). Catalysed by phosphatidate cytidylyltransferase: JI748_05800.
* sn-Glycero-3-phosphocholine => sn-Glycerol 3-phosphate + Choline. sn-Glycero-3-phosphocholine + H2O <=> Choline + sn-Glycerol 3-phosphate (R01030, EC 3.1.4.46). Catalysed by glycerophosphoryl diester phosphodiesterase: JI748_03620, JI748_09785.
* sn-Glycerol 3-phosphate <=> Glycerone phosphate. sn-Glycerol 3-phosphate + NAD+ <=> Glycerone phosphate + NADH + H+ (R00842, EC 1.1.1.94). Catalysed by glycerol-3-phosphate dehydrogenase (NAD(P)+): JI748_15815.
* 1-Acyl-sn-glycerol 3-phosphate => Phosphatidate. Phosphatidate + CoA <=> 1-Acyl-sn-glycerol 3-phosphate + Acyl-CoA (R02241, EC 2.3.1.51). Catalysed by 1-acyl-sn-glycerol-3-phosphate acyltransferase: JI748_16900.
* sn-Glycerol 3-phosphate <=> Glycerone phosphate. sn-Glycerol 3-phosphate + NADP+ <=> Glycerone phosphate + NADPH + H+ (R00844, EC 1.1.1.94). Catalysed by glycerol-3-phosphate dehydrogenase (NAD(P)+): JI748_15815.
* sn-Glycerol 3-phosphate <=> Glycerone phosphate. sn-Glycerol 3-phosphate + FAD <=> Glycerone phosphate + FADH2 (R00848, EC 1.1.5.3). Catalysed by glycerol-3-phosphate dehydrogenase: glpD (JI748_10770).
* sn-Glycerol 3-phosphate => 1-Acyl-sn-glycerol 3-phosphate. Acyl phosphate + sn-Glycerol 3-phosphate <=> 1-Acyl-sn-glycerol 3-phosphate + Orthophosphate (R12241, EC 2.3.1.275). Catalysed by acyl phosphate:glycerol-3-phosphate acyltransferase: plsY (JI748_06085).
* sn-Glycero-3-phosphoethanolamine => Ethanolamine + sn-Glycerol 3-phosphate. sn-Glycero-3-phosphoethanolamine + H2O <=> Ethanolamine + sn-Glycerol 3-phosphate (R01470, EC 3.1.4.46). Catalysed by glycerophosphoryl diester phosphodiesterase: JI748_03620, JI748_09785.
* CDP-diacylglycerol => Phosphatidylglycerophosphate. CDP-diacylglycerol + sn-Glycerol 3-phosphate <=> CMP + Phosphatidylglycerophosphate (R01801, EC 2.7.8.5). Catalysed by CDP-diacylglycerol---glycerol-3-phosphate 3-phosphatidyltransferase: pgsA (JI748_02440).
* Phosphatidylglycerol => Cardiolipin. 2 Phosphatidylglycerol <=> Cardiolipin + Glycerol (R07390, EC 2.7.8.-). Catalysed by cardiolipin synthase A/B: cls (JI748_07595).

Other genes on the map
* JI748_00440: alpha/beta hydrolase [K01048; EC 3.1.1.5]
